A KEGG organism pathway
Organism: Gloeothece verrucosa (Prokaryotes > Bacteria > Cyanobacteriota > Gloeothece)
Projected from a reference pathway through KEGG orthologs, so not all of it need apply to this organism.

Reactions:
4-Cresol => 4-Hydroxybenzaldehyde. 4-Cresol + 4 Oxidized azurin + H2O <=> 4-Hydroxybenzaldehyde + 4 Reduced azurin + 4 H+ (R02675, EC 1.17.9.1). Catalysed by 4-cresol dehydrogenase (hydroxylating) flavoprotein subunit: Cyan7822_3696.
3-Chloro-2-methyldienelactone => 3-Chloro-2-methylmaleylacetate. 3-Chloro-2-methyldienelactone + H2O <=> 3-Chloro-2-methylmaleylacetate (R09220, EC 3.1.1.45). Catalysed by carboxymethylenebutenolidase: Cyan7822_5440, Cyan7822_5681, Cyan7822_4211, Cyan7822_2508.
2-Chloro-5-methyl-cis-dienelactone => 2-Chloro-5-methylmaleylacetate. 2-Chloro-5-methyl-cis-dienelactone + H2O <=> 2-Chloro-5-methylmaleylacetate (R09222, EC 3.1.1.45). Catalysed by carboxymethylenebutenolidase: Cyan7822_5440, Cyan7822_5681, Cyan7822_4211, Cyan7822_2508.
2,4-Dimethylphenol => 4-Hydroxy-3-methylbenzaldehyde. 2,4-Dimethylphenol + 4 Oxidized azurin + H2O <=> 4-Hydroxy-3-methylbenzaldehyde + 4 Reduced azurin + 4 H+ (R11194, EC 1.17.9.1). Catalysed by 4-cresol dehydrogenase (hydroxylating) flavoprotein subunit: Cyan7822_3696.

The pathway described above: Toluene degradation - Gloeothece verrucosa
KEGG pathway cyj00623
Class: Metabolism > Xenobiotics biodegradation and metabolism
